Metabolic network rhea_PICST of Scheffersomyces stipitis (strain ATCC 58785 / CBS 6054 / NBRC 10063 / NRRL Y-11545) (Yeast) (Pichia stipitis): one group of reactions.

- imidazoleglycerol-phosphate dehydratase: D-erythro-1-(imidazol-4-yl)glycerol 3-phosphate <=> 3-(imidazol-4-yl)-2-oxopropyl phosphate + H2O [generic compartment 1]. Genes: HIS3
- methylthioribulose 1-phosphate dehydratase: 5-methylsulfanyl-2,3-dioxopentyl phosphate + H2O <=> 5-(methylsulfanyl)-D-ribulose 1-phosphate [generic compartment 1]. Genes: MDE1
- 3-dehydroquinate synthase: 7-phospho-2-dehydro-3-deoxy-D-arabino-heptonate <=> 3-dehydroquinate + phosphate [generic compartment 1]. Genes: ARO1
- 3-dehydroquinate dehydratase: 3-dehydroshikimate + H2O <=> 3-dehydroquinate [generic compartment 1]. Genes: DQD1 or ARO1

Group: Lyases: carbon-oxygen lyases (EC 4.2)
